Pathway: Folate biosynthesis - Octadecabacter temperatus
KEGG pathway otm00790
Organism: Octadecabacter temperatus (Prokaryotes > Bacteria > Alphaproteobacteria > Octadecabacter)
Genes are placed on KEGG's reference pathway by orthology. The organism may not use every step.
Class: Metabolism > Metabolism of cofactors and vitamins

Molybdenum cofactor biosynthesis, GTP => molybdenum cofactor (module M00880, complete in this genome)
1. GTP => (8S)-3',8-Cyclo-7,8-dihydroguanosine 5'-triphosphate. GTP + S-Adenosyl-L-methionine + Reduced acceptor <=> (8S)-3',8-Cyclo-7,8-dihydroguanosine 5'-triphosphate + 5'-Deoxyadenosine + L-Methionine + Acceptor (R09394, EC 4.1.99.22). Catalysed by GTP 3',8-cyclase: moaA (OSB_11630).
2. (8S)-3',8-Cyclo-7,8-dihydroguanosine 5'-triphosphate => Precursor Z. (8S)-3',8-Cyclo-7,8-dihydroguanosine 5'-triphosphate + H2O <=> Precursor Z + Diphosphate (R11372, EC 4.6.1.17). Catalysed by cyclic pyranopterin monophosphate synthase: moaC (OSB_16630).
3. Precursor Z => Molybdopterin. Precursor Z + 2 Thiocarboxy-[sulfur-carrier protein] <=> Molybdopterin + 2 Sulfur-carrier protein (R09395, EC 2.8.1.12). Catalysed by molybdopterin synthase catalytic subunit: moaE (OSB_29420).
4. Molybdopterin => Adenylated molybdopterin. ATP + Molybdopterin <=> Diphosphate + Adenylated molybdopterin (R09726, EC 2.7.7.75). Catalysed by molybdopterin adenylyltransferase: moaB (OSB_29080).
5. Adenylated molybdopterin => Molybdoenzyme molybdenum cofactor. Adenylated molybdopterin + Molybdate <=> Molybdoenzyme molybdenum cofactor + AMP + H2O (R09735, EC 2.10.1.1). Catalysed by molybdopterin molybdotransferase: moeA (OSB_16640).

Tetrahydrofolate biosynthesis, GTP => THF (module M00126, partly present)
1. GTP => Formamidopyrimidine nucleoside triphosphate. GTP + H2O <=> Formamidopyrimidine nucleoside triphosphate (R00428, EC 3.5.4.16). Catalysed by GTP cyclohydrolase IB: folE2 (OSB_09600).
2. Formamidopyrimidine nucleoside triphosphate => 2,5-Diaminopyrimidine nucleoside triphosphate. Formamidopyrimidine nucleoside triphosphate + H2O <=> 2,5-Diaminopyrimidine nucleoside triphosphate + Formate (R05046, EC 3.5.4.16). Catalysed by GTP cyclohydrolase IB: folE2.
3. 2,5-Diaminopyrimidine nucleoside triphosphate <=> 2,5-Diamino-6-(5'-triphosphoryl-3',4'-trihydroxy-2'-oxopentyl)-amino-4-oxopyrimidine (R05048, EC 3.5.4.16). Catalysed by GTP cyclohydrolase IB: folE2.
4. 2,5-Diamino-6-(5'-triphosphoryl-3',4'-trihydroxy-2'-oxopentyl)-amino-4-oxopyrimidine => 7,8-Dihydroneopterin 3'-triphosphate. 7,8-Dihydroneopterin 3'-triphosphate + H2O <=> 2,5-Diamino-6-(5'-triphosphoryl-3',4'-trihydroxy-2'-oxopentyl)-amino-4-oxopyrimidine (R04639, EC 3.5.4.16). Catalysed by GTP cyclohydrolase IB: folE2.
5. 7,8-Dihydroneopterin 3'-triphosphate => Dihydroneopterin phosphate. Reaction R04638. No gene is listed for this step.
6. Dihydroneopterin phosphate => 7,8-Dihydroneopterin. Reaction R04621. No gene is listed for this step.
7. 7,8-Dihydroneopterin => 6-(Hydroxymethyl)-7,8-dihydropterin. 7,8-Dihydroneopterin <=> Glycolaldehyde + 6-(Hydroxymethyl)-7,8-dihydropterin (R03504, EC 4.1.2.25). Catalysed by 7,8-dihydroneopterin aldolase/epimerase/oxygenase: OSB_09710.
8. 6-(Hydroxymethyl)-7,8-dihydropterin => 6-Hydroxymethyl-7,8-dihydropterin diphosphate. ATP + 6-(Hydroxymethyl)-7,8-dihydropterin <=> AMP + 6-Hydroxymethyl-7,8-dihydropterin diphosphate (R03503, EC 2.7.6.3). Catalysed by 2-amino-4-hydroxy-6-hydroxymethyldihydropteridine diphosphokinase: sulD (OSB_02050).
9. From the product of step 7: 6-(Hydroxymethyl)-7,8-dihydropterin => Dihydropteroate. 6-(Hydroxymethyl)-7,8-dihydropterin + 4-Aminobenzoate <=> Dihydropteroate + H2O (R03066, EC 2.5.1.15). Catalysed by dihydropteroate synthase: folP (OSB_09720).
10. From the product of step 8: 6-Hydroxymethyl-7,8-dihydropterin diphosphate => Dihydropteroate. 6-Hydroxymethyl-7,8-dihydropterin diphosphate + 4-Aminobenzoate <=> Diphosphate + Dihydropteroate (R03067, EC 2.5.1.15). Catalysed by dihydropteroate synthase: folP.
11. Dihydropteroate => Dihydrofolate. ATP + Dihydropteroate + L-Glutamate <=> ADP + Orthophosphate + Dihydrofolate (R02237, EC 6.3.2.12, 6.3.2.17). Catalysed by dihydrofolate synthase / folylpolyglutamate synthase: fgs (OSB_01220).
12. Dihydrofolate <=> Tetrahydrofolate. Reaction R00936 or R00939. No gene is listed for this step.

Further reactions
- GTP => 2,5-Diamino-6-(5-phospho-D-ribosylamino)pyrimidin-4(3H)-one. GTP + 4 H2O <=> Formate + 2,5-Diamino-6-(5-phospho-D-ribosylamino)pyrimidin-4(3H)-one + 2 Orthophosphate (R00425, EC 3.5.4.25). Catalysed by GTP cyclohydrolase II: ribA (OSB_30500); 3,4-dihydroxy 2-butanone 4-phosphate synthase / GTP cyclohydrolase II: ribBA (OSB_09270).
- 7,8-Dihydroneopterin => 7,8-Dihydroxanthopterin. 7,8-Dihydroneopterin + Oxygen <=> 7,8-Dihydroxanthopterin + Formate + Glycolaldehyde (R11037, EC 1.13.11.81). Catalysed by 7,8-dihydroneopterin aldolase/epimerase/oxygenase: OSB_09710.
- 7,8-Dihydroneopterin <=> 7,8-Dihydromonapterin (R11073, EC 5.1.99.8). Catalysed by 7,8-dihydroneopterin aldolase/epimerase/oxygenase: OSB_09710.
- Tetrahydrofolate <=> THF-L-glutamate. ATP + Tetrahydrofolate + L-Glutamate <=> ADP + Orthophosphate + THF-L-glutamate (R00942, EC 6.3.2.17). Catalysed by dihydrofolate synthase / folylpolyglutamate synthase: fgs.
- 4a-Hydroxytetrahydrobiopterin => Dihydrobiopterin. 4a-Hydroxytetrahydrobiopterin <=> Dihydrobiopterin + H2O (R04734, EC 4.2.1.96). Catalysed by 4a-hydroxytetrahydrobiopterin dehydratase: phhB (OSB_01430).
- Molybdoenzyme molybdenum cofactor => Guanylyl molybdenum cofactor. Molybdoenzyme molybdenum cofactor + GTP <=> Guanylyl molybdenum cofactor + Diphosphate (R11581, EC 2.7.7.77). Catalysed by molybdenum cofactor guanylyltransferase: mobA (OSB_29250).
- Chorismate => 4-Amino-4-deoxychorismate. Chorismate + L-Glutamine <=> 4-Amino-4-deoxychorismate + L-Glutamate (R01716, EC 2.6.1.85). Catalysed by para-aminobenzoate synthetase component I: pabB (OSB_04240).
- THF-polyglutamate <=> THF-polyglutamate. ATP + THF-polyglutamate(n) + L-Glutamate <=> ADP + Orthophosphate + THF-polyglutamate(n+1) (R04241, EC 6.3.2.17). Catalysed by dihydrofolate synthase / folylpolyglutamate synthase: fgs.

Modules complete in this genome
- Molybdenum cofactor biosynthesis, GTP => molybdenum cofactor (M00880)
